Organism: Vibrio agarilyticus. Proteins placed by automatic annotation (unreviewed entries).

Sub-pathway: sirohydrochlorin from precorrin-2
Step 1 of 1: precorrin-2 dehydrogenase (EC 1.3.1.76). Genes: HGP28_06430 (A0A7X8TPF7)
  precorrin-2 + NAD(+) = sirohydrochlorin + NADH + 2 H(+) [RHEA:15613]

Not placed at a step:
Other members. Genes: cobA (HGP28_17820, A0A7X8TTW2), cobA (HGP28_05890, A0A7X8YG87)

Pathway: siroheme biosynthesis (porphyrin-containing compound metabolism) in Vibrio agarilyticus.
